ZCCHC9
Organism: Homo sapiens
Evidence: text mining, prediction, high-throughput screens or automatic expansion of pathway diagrams; not curated as such by hand
Identifier: Q8N567
Protein name: Zinc finger CCHC domain-containing protein 9

Text-mined or predicted regulation:
1. Transcription factors without a cited paper, each regulates transcription of ZCCHC9: CTCF, E2F4, EGR1, ETS1, MITF, STAT1 [PAZAR, DoRothEA confidence D]